Protoheme biosynthesis in Brucella tritici

Class: Porphyrin-containing compound metabolism. Proteins placed by automatic annotation (unreviewed entries).

Sub-pathway: protoheme from protoporphyrin-IX
Step 1 of 1: protoporphyrin ferrochelatase (EC 4.98.1.1); coproporphyrin ferrochelatase (EC 4.99.1.9). Genes: hemH (F9K91_09730, A0A833CM91)
  heme b + 2 H(+) = protoporphyrin IX + Fe(2+) [RHEA:22584]
  Fe-coproporphyrin III + 2 H(+) = coproporphyrin III + Fe(2+) [RHEA:49572]
